Membrane Metabolism in Meiothermus timidus DSM 17022
Subsystem of EMBL GEMs Meiothermus timidus DSM 17022, a genome-scale metabolic model of Meiothermus timidus DSM 17022. It holds 9 reactions and 1 gene.
The model file names no subsystems; reactions are grouped by the subsystem or pathway that their identifiers have in BiGG, VMH, KEGG or MetaCyc, so a group may be only a fragment of its pathway.

1. FASm220
   3 H+ + (S)-Methylmalonyl-CoA + 2 Nicotinamide adenine dinucleotide phosphate - reduced + Arachidic acid -> CO2 + Coenzyme A + H2O + 2 Nicotinamide adenine dinucleotide phosphate + Methyl behenic acid  (cytosol)
   Genes: WP_018464932.1

2. FASm240
   3 H+ + (S)-Methylmalonyl-CoA + 2 Nicotinamide adenine dinucleotide phosphate - reduced + Methyl behenic acid -> CO2 + Coenzyme A + H2O + 2 Nicotinamide adenine dinucleotide phosphate + Dimethyl lignoceric acid  (cytosol)
   Genes: WP_018464932.1

3. FASm260
   3 H+ + (S)-Methylmalonyl-CoA + 2 Nicotinamide adenine dinucleotide phosphate - reduced + Dimethyl lignoceric acid -> CO2 + Coenzyme A + H2O + 2 Nicotinamide adenine dinucleotide phosphate + Tri-methyl hexacosanoate  (cytosol)
   Genes: WP_018464932.1

4. FASm280
   3 H+ + (S)-Methylmalonyl-CoA + 2 Nicotinamide adenine dinucleotide phosphate - reduced + Tri-methyl hexacosanoate -> CO2 + Coenzyme A + H2O + 2 Nicotinamide adenine dinucleotide phosphate + Tetra-methyl octacosanoate  (cytosol)
   Genes: WP_018464932.1

5. PDIMAS
   2 H+ + 2 Tetra-methyl octacosanoate + Phthiocerol A -> 2 H2O + Phthiocerol dimycocerosate A (Mtb)  (cytosol)

6. PREPTHS
   14 H+ + 2 Malonyl-CoA + 2 (S)-Methylmalonyl-CoA + 10 Nicotinamide adenine dinucleotide phosphate - reduced + Eicosanoyl-ACP (n-C20:0) -> 2 CO2 + 4 Coenzyme A + 5 H2O + 10 Nicotinamide adenine dinucleotide phosphate + Phthiocerol precursor bound ACP  (cytosol)

7. PREPHACPH
   H2O + Phthiocerol precursor bound ACP -> Acyl carrier protein + H+ + Phthiocerol precursor  (cytosol)

8. PHTHDLS
   H+ + Phthiocerol precursor -> CO2 + Phthiodolone  (cytosol)

9. PHTHS
   S-Adenosyl-L-methionine + Nicotinamide adenine dinucleotide phosphate - reduced + Phthiodolone -> S-Adenosyl-L-homocysteine + Nicotinamide adenine dinucleotide phosphate + Phthiocerol A  (cytosol)